EMBL GEMs Smaragdicoccus niigatensis DSM 44881 NBRC 103563: Folate Metabolism
Organism: Smaragdicoccus niigatensis DSM 44881 NBRC 103563
14 reactions and 11 genes.
The model file names no subsystems; reactions are grouped by the subsystem or pathway that their identifiers have in BiGG, VMH, KEGG or MetaCyc, so a group may be only a fragment of its pathway.

1. Glycolaldehyde dehydrogenase, EC 1.2.1.21
   Glycolaldehyde + H2O + NAD+ => Glycolate + 2 H+ + NADH  (cytosol)
   Genes: WP_018162074.1

2. 2-amino-4-hydroxy-6-hydroxymethyldihydropteridine diphosphokinase
   ATP + 2 Amino 4 hydroxy 6 hydroxymethyl 7 8 dihydropteridine => AMP + H+ + 2 Amino 4 hydroxy 6 hydroxymethyl 7 8 dihydropteridine diphosphate  (cytosol)
   Genes: WP_018160498.1

3. Dihydropteroate synthase, EC 2.5.1.15
   4-Aminobenzoate + 2 Amino 4 hydroxy 6 hydroxymethyl 7 8 dihydropteridine diphosphate => Dihydropteroate + Diphosphate  (cytosol)
   Genes: WP_040631095.1 or WP_081628748.1

4. Aminomethyltransferase, EC 2.1.2.10
   5-Formyltetrahydrofolate + H+ => H2O + 5,10-Methenyltetrahydrofolate  (cytosol)
   Genes: WP_018160946.1

5. Methenyltetrahydrofolate cyclohydrolase, EC 3.5.4.9
   H2O + 5,10-Methenyltetrahydrofolate <=> 10-Formyltetrahydrofolate + H+  (cytosol)
   Genes: WP_018163425.1

6. Formyltetrahydrofolate deformylase, EC 3.5.1.10
   10-Formyltetrahydrofolate + H2O => Formate + H+ + 5,6,7,8-Tetrahydrofolate  (cytosol)
   Genes: WP_026306036.1

7. Glycine Cleavage System, EC 2.1.2.10
   Glycine + NAD+ + 5,6,7,8-Tetrahydrofolate => CO2 + 5,10-Methylenetetrahydrofolate + NADH + Ammonium  (cytosol)
   Genes: WP_018161704.1

8. Methylenetetrahydrofolate dehydrogenase (NADP), EC 1.5.1.5
   5,10-Methylenetetrahydrofolate + NADP+ <=> 5,10-Methenyltetrahydrofolate + NADPH  (cytosol)
   Genes: WP_018163425.1

9. Tetrahydrofolate aminomethyltransferase, EC 2.1.2.10
   H2O + 5,10-Methenyltetrahydrofolate => 5-Formyltetrahydrofolate + H+  (cytosol)

10. 5 formethyltetrahydrofolate cyclo ligase, EC 6.3.3.2
   5-Formyltetrahydrofolate + ATP => ADP + 5,10-Methenyltetrahydrofolate + Phosphate  (cytosol)
   Genes: WP_018158934.1

11. Methylenetetrahydrofolate dehydrogenase  NAD, EC 1.5.1.15
   5,10-Methylenetetrahydrofolate + NAD+ => 5,10-Methenyltetrahydrofolate + NADH  (cytosol)
   Genes: WP_018160319.1 or WP_018163425.1

12. 5,10-methylenetetrahydrofolate reductase (NADH), EC 1.5.1.20
   2 H+ + 5,10-Methylenetetrahydrofolate + NADH => 5-Methyltetrahydrofolate + NAD+  (cytosol)
   Genes: WP_026306161.1

13. 5,10-methylenetetrahydrofolate reductase (NADH), EC 1.5.1.20
   H+ + 5,10-Methylenetetrahydrofolate + NADH => 5-Methyltetrahydrofolate + NAD+  (cytosol)
   Genes: WP_026306161.1

14. 5 10 methylenetetrahydrofolatereductase  NADPH, EC 1.5.1.20
   2 H+ + 5,10-Methylenetetrahydrofolate + NADPH => 5-Methyltetrahydrofolate + NADP+  (cytosol)
   Genes: WP_026306161.1